Organism: Coffea canephora
Source: MapMan bin assignment (PLAZA 5.0)

Genes assigned to this bin (5):
Cc02_g12250, Cc02_g12240, Cc05_g05950, Cc02_g12260, Cc00_g11850

MapMan bin: Nucleotide metabolism > purines > extracellular ATP > adenosine proton symporter (ENT3)
Identifier: 6.1.6.3
Parent bin: Nucleotide metabolism > purines > extracellular ATP
